Organism: Candidatus Odinarchaeum yellowstonii, genome GCA_001940665.2 (Asgardarchaeota); 4 of 8 orthologous groups of one pathway present.

- CysC, Adenylylsulfate kinase (COG0529; EC 2.7.1.25): OdinLCB4_004860 (WEU39806.1, 184 aa)
  adenosine 5'-phosphosulfate + ATP = 3'-phosphoadenylyl sulfate + ADP + H(+)
- CysH, Phosphoadenylyl sulfate (PAPS) reductase (COG0175; EC 1.8.4.8): OdinLCB4_003625 (WEU41001.1, 645 aa)
  [thioredoxin]-disulfide + sulfite + adenosine 3',5'-bisphosphate + 2 H(+) = [thioredoxin]-dithiol + 3'-phosphoadenylyl sulfate
- CysE, Serine acetyltransferase (COG1045; EC 2.3.1.30): OdinLCB4_007195 (WEU41095.1, 219 aa)
  L-serine + acetyl-CoA = O-acetyl-L-serine + CoA
- CysK, Cysteine synthase (COG0031; EC 2.5.1.47): OdinLCB4_007190 (WEU40245.1, 310 aa)
  O-acetyl-L-serine + hydrogen sulfide = L-cysteine + acetate
Not found in this genome: CysN (COG2895), MET3 (COG2046), CysJ (COG0369), CysI (COG0155)

Pathway or system: Cysteine biosynthesis.
